Non-homologous end-joining - Actinacidiphila bryophytorum
KEGG pathway abry03450
Organism: Actinacidiphila bryophytorum (Prokaryotes > Bacteria > Actinomycetota > Actinacidiphila)
The steps and any description are KEGG's general ones. This genome's genes are matched to them by orthology.
Class: Genetic Information Processing > Replication and repair

Genes
* NYE86_14855: Ku protein [K10979]
* ligD (NYE86_14860): non-homologous end-joining DNA ligase [K01971; EC 6.5.1.1]
* ligD (NYE86_18065): non-homologous end-joining DNA ligase [K01971; EC 6.5.1.1]
